Lipid A biosynthesis in Dehalogenimonas etheniformans GP

Genome GCF_014672715.2 (Chloroflexota); 1 of 9 orthologous groups present.

- LpxP, Palmitoleoyl-ACP: Kdo2-lipid-IV acyltransferase (COG1560; EC 2.3.1.242): HX448_RS06710 (WP_162485829.1, 291 aa)
Not found in this genome: LpxA (COG1043), LpxC (COG0774), LpxD (COG1044), LpxB (COG0763), LpxK (COG1663), KdsA (COG2877), KdsB (COG1212), KdtA (COG1519)
